# RRAGB
Organism: Homo sapiens

Predicted complexes listed under this subunit:
RRAGB, ATG9A, SLC12A6 [hu.MAP]
BLVRA, RRAGB, PCYOX1, ENTPD4 [hu.MAP2]
BLVRA, GABRE, RRAGB, PCYOX1, ENTPD4 [hu.MAP2]
BLVRA, RRAGB, PPTC7, RTN4IP1, TRMT2B [hu.MAP2]
BLVRA, RRAGB, RTN4IP1, PCYOX1, ENTPD4 [hu.MAP2]